Fatty acid beta-oxidation in Natronobacterium lacisalsi AJ5

Class: Lipid metabolism. Proteins placed by automatic annotation (unreviewed entries).

Other members. Genes: C445_04558 (M0LUQ5)
